Organism: Opisthocomus hoazin. Proteins placed by automatic annotation (unreviewed entries).

Sub-pathway: pyridoxine 5'-phosphate from D-erythrose 4-phosphate
Step 3 of 5: phosphoserine transaminase (EC 2.6.1.52). Genes: N306_02634 (A0A091WG86)
  O-phospho-L-serine + 2-oxoglutarate = 3-phosphooxypyruvate + L-glutamate [RHEA:14329]

Pathway: pyridoxine 5'-phosphate biosynthesis (cofactor biosynthesis) in Opisthocomus hoazin.
